Reactions with no subsystem in Caloranaerobacter azorensis H53214 (part 4 of 13)
Subsystem of communityA_1156417_3_modelXA_717962_3_model (LuisSoares/MMinte), a genome-scale metabolic model of Caloranaerobacter azorensis H53214. It holds 2049 reactions and 1549 genes.

462. 8 methyl 3 oxo decanoyl ACP NADP oxidoreductase
   NADPH + H + 8 methyl 3 oxo decanoyl ACP <=> NADP + 8 methyl 3 hydroxy decanoyl ACP  (cytosol_0)
   Genes: (fig|1156417.3.peg.481) or (fig|1156417.3.peg.80)

463. 8 methyl 3 hydroxy decanoyl ACP hydro lyase
   8 methyl 3 hydroxy decanoyl ACP => H2O + 8 methyl trans dec 2 enoyl ACP  (cytosol_0)
   Genes: unknown gene

464. 8 methyl trans dec 2 enoyl ACP NAD oxidoreductase A specific
   NADH + H + 8 methyl trans dec 2 enoyl ACP => NAD + 8 methyl decanoyl ACP  (cytosol_0)
   Genes: unknown gene

465. 8 methyl decanoyl ACP malonyl acyl carrier protein C acyltransferase decarboxylating
   Malonyl acyl carrierprotein + 8 methyl decanoyl ACP => CO2 + ACP + 10 methyl 3 oxo dodecanoyl ACP  (cytosol_0)
   Genes: (fig|1156417.3.peg.478) and (fig|1156417.3.peg.483)

466. 10 methyl 3 oxo dodecanoyl ACP NADP oxidoreductase
   NADPH + H + 10 methyl 3 oxo dodecanoyl ACP <=> NADP + 10 methyl 3 hydroxy dodecanoyl ACP  (cytosol_0)
   Genes: (fig|1156417.3.peg.481) or (fig|1156417.3.peg.80)

467. 10 methyl 3 hydroxy dodecanoyl ACP hydro lyase
   10 methyl 3 hydroxy dodecanoyl ACP => H2O + 10 methyl trans dodec 2 enoyl ACP  (cytosol_0)
   Genes: unknown gene

468. 10 methyl trans dodec 2 enoyl ACP NADP oxidoreductase A specific
   NADPH + H + 10 methyl trans dodec 2 enoyl ACP => NADP + 10 methyl dodecanoyl ACP  (cytosol_0)
   Genes: unknown gene

469. 10 methyl dodecanoyl ACP malonyl acyl carrier protein C acyltransferase decarboxylating
   Malonyl acyl carrierprotein + 10 methyl dodecanoyl ACP => CO2 + ACP + 12 methyl 3 oxo tetra decanoyl ACP  (cytosol_0)
   Genes: (fig|1156417.3.peg.478) and (fig|1156417.3.peg.483)

470. 12 methyl 3 oxo tetra decanoyl ACP NADP oxidoreductase
   NADPH + H + 12 methyl 3 oxo tetra decanoyl ACP <=> NADP + 12 methyl 3 hydroxy tetra decanoyl ACP  (cytosol_0)
   Genes: (fig|1156417.3.peg.481) or (fig|1156417.3.peg.80)

471. 12 methyl 3 hydroxy tetra decanoyl ACP hydro lyase
   12 methyl 3 hydroxy tetra decanoyl ACP => H2O + 12 methyl trans tetra dec 2 enoyl ACP  (cytosol_0)
   Genes: unknown gene

472. 12 methyl trans tetra dec 2 enoyl ACP NAD oxidoreductase A specific
   NADH + H + 12 methyl trans tetra dec 2 enoyl ACP => NAD + 12 methyl tetra decanoyl ACP  (cytosol_0)
   Genes: unknown gene

473. 12 methyl tetra decanoyl ACP malonyl acyl carrier protein C acyltransferase decarboxylating
   Malonyl acyl carrierprotein + 12 methyl tetra decanoyl ACP => CO2 + ACP + 14 methyl 3 oxo hexa decanoyl ACP  (cytosol_0)
   Genes: (fig|1156417.3.peg.478) and (fig|1156417.3.peg.483)

474. 14 methyl 3 oxo hexa decanoyl ACP NADP oxidoreductase
   NADPH + H + 14 methyl 3 oxo hexa decanoyl ACP <=> NADP + 14 methyl 3 hydroxy hexa decanoyl ACP  (cytosol_0)
   Genes: (fig|1156417.3.peg.481) or (fig|1156417.3.peg.80)

475. 14 methyl 3 hydroxy hexa decanoyl ACP hydro lyase
   14 methyl 3 hydroxy hexa decanoyl ACP => H2O + 14 methyl trans hexa dec 2 enoyl ACP  (cytosol_0)
   Genes: unknown gene

476. 14 methyl trans hexa dec 2 enoyl ACP NADP oxidoreductase A specific
   NADPH + H + 14 methyl trans hexa dec 2 enoyl ACP => NADP + 14 methyl hexa decanoyl ACP  (cytosol_0)
   Genes: unknown gene

477. butyryl acyl carrier protein malonyl acyl carrier protein C acyltransferase decarboxylating
   Butyryl ACP + Malonyl acyl carrierprotein => CO2 + 3 Oxohexanoyl acp + ACP  (cytosol_0)
   Genes: (fig|1156417.3.peg.478) and (fig|1156417.3.peg.483)

478. 3R 3 Hydroxyhexanoyl acyl carrier protein NADP oxidoreductase
   NADP + D 3 Hydroxyhexanoyl acp <=> NADPH + 3 Oxohexanoyl acp  (cytosol_0)
   Genes: (fig|1156417.3.peg.481) or (fig|1156417.3.peg.80)

479. hexanoyl acyl carrier protein malonyl acyl carrier protein C acyltransferase decarboxylating
   H + Hexanoyl ACP + Malonyl acyl carrierprotein => CO2 + 3 oxooctanoyl acp + ACP  (cytosol_0)
   Genes: (fig|1156417.3.peg.478) and (fig|1156417.3.peg.483)

480. 3R 3 Hydroxyoctanoyl acyl carrier protein NADP oxidoreductase
   NADP + R 3 Hydroxyoctanoyl acyl carrier protein <=> NADPH + H + 3 oxooctanoyl acp  (cytosol_0)
   Genes: (fig|1156417.3.peg.481) or (fig|1156417.3.peg.80)

481. 4 methyl pentanoyl ACP malonyl acyl carrier protein C acyltransferase decarboxylating
   Malonyl acyl carrierprotein + 4 methyl pentanoyl ACP => CO2 + ACP + 6 methyl 3 oxo heptanoyl ACP  (cytosol_0)
   Genes: (fig|1156417.3.peg.478) and (fig|1156417.3.peg.483)

482. 6 methyl 3 oxo heptanoyl ACP NADP oxidoreductase
   NADPH + H + 6 methyl 3 oxo heptanoyl ACP <=> NADP + 6 methyl 3 hydroxy heptanoyl ACP  (cytosol_0)
   Genes: (fig|1156417.3.peg.481) or (fig|1156417.3.peg.80)

483. 6 methyl heptanoyl ACP malonyl acyl carrier protein C acyltransferase decarboxylating
   Malonyl acyl carrierprotein + 6 methyl heptanoyl ACP => CO2 + ACP + 8 methyl 3 oxo nonanoyl ACP  (cytosol_0)
   Genes: (fig|1156417.3.peg.478) and (fig|1156417.3.peg.483)

484. 8 methyl 3 oxo nonanoyl ACP NADP oxidoreductase
   NADPH + H + 8 methyl 3 oxo nonanoyl ACP <=> NADP + 8 methyl 3 hydroxy nonanoyl ACP  (cytosol_0)
   Genes: (fig|1156417.3.peg.481) or (fig|1156417.3.peg.80)

485. Decanoyl acyl carrier protein malonyl acyl carrier protein C acyltransferase decarboxylating
   Decanoyl ACP + Malonyl acyl carrierprotein => CO2 + 3 oxododecanoyl acp + ACP  (cytosol_0)
   Genes: (fig|1156417.3.peg.478) and (fig|1156417.3.peg.483)

486. 3R 3 Hydroxydodecanoyl acyl carrier protein NADP oxidoreductase
   NADP + D 3 Hydroxydodecanoyl acp <=> NADPH + 3 oxododecanoyl acp  (cytosol_0)
   Genes: (fig|1156417.3.peg.481) or (fig|1156417.3.peg.80)

487. dodecanoyl acyl carrier protein malonyl acyl carrier protein C acyltransferase decarboxylating
   Dodecanoyl ACP + Malonyl acyl carrierprotein => CO2 + 3 oxotetradecanoyl acp + ACP  (cytosol_0)
   Genes: (fig|1156417.3.peg.478) and (fig|1156417.3.peg.483)

488. 3R 3 Hydroxytetradecanoyl acyl carrier protein NADP oxidoreductase
   NADP + HMA <=> NADPH + 3 oxotetradecanoyl acp  (cytosol_0)
   Genes: (fig|1156417.3.peg.481) or (fig|1156417.3.peg.80)

489. 12 methyl tridecanoyl ACP malonyl acyl carrier protein C acyltransferase decarboxylating
   Malonyl acyl carrierprotein + 12 methyl tridecanoyl ACP => CO2 + ACP + 14 methyl 3 oxo pentadecanoyl ACP  (cytosol_0)
   Genes: (fig|1156417.3.peg.478) and (fig|1156417.3.peg.483)

490. 14 methyl 3 oxo pentadecanoyl ACP NADP oxidoreductase
   NADPH + H + 14 methyl 3 oxo pentadecanoyl ACP <=> NADP + 14 methyl 3 hydroxy pentadecanoyl ACP  (cytosol_0)
   Genes: (fig|1156417.3.peg.481) or (fig|1156417.3.peg.80)

491. 5 methyl hexanoyl ACP malonyl acyl carrier protein C acyltransferase decarboxylating
   Malonyl acyl carrierprotein + 5 methyl hexanoyl ACP => CO2 + ACP + 7 methyl 3 oxo octanoyl ACP  (cytosol_0)
   Genes: (fig|1156417.3.peg.478) and (fig|1156417.3.peg.483)

492. 7 methyl 3 oxo octanoyl ACP NADP oxidoreductase
   NADPH + H + 7 methyl 3 oxo octanoyl ACP <=> NADP + 7 methyl 3 hydroxy octanoyl ACP  (cytosol_0)
   Genes: (fig|1156417.3.peg.481) or (fig|1156417.3.peg.80)

493. 7 methyl 3 hydroxy octanoyl ACP hydro lyase
   7 methyl 3 hydroxy octanoyl ACP => H2O + 7 methyl trans oct 2 enoyl ACP  (cytosol_0)
   Genes: unknown gene

494. 7 methyl trans oct 2 enoyl ACP NADP oxidoreductase A specific
   NADPH + H + 7 methyl trans oct 2 enoyl ACP => NADP + 7 methyl octanoyl ACP  (cytosol_0)
   Genes: unknown gene

495. 4 methyl hexanoyl ACP malonyl acyl carrier protein C acyltransferase decarboxylating
   Malonyl acyl carrierprotein + 4 methyl hexanoyl ACP => CO2 + ACP + 6 methyl 3 oxo octanoyl ACP  (cytosol_0)
   Genes: (fig|1156417.3.peg.478) and (fig|1156417.3.peg.483)

496. 6 methyl 3 oxo octanoyl ACP NADP oxidoreductase
   NADPH + H + 6 methyl 3 oxo octanoyl ACP <=> NADP + 6 methyl 3 hydroxy octanoyl ACP  (cytosol_0)
   Genes: (fig|1156417.3.peg.481) or (fig|1156417.3.peg.80)

497. 6 methyl 3 hydroxy octanoyl ACP hydro lyase
   6 methyl 3 hydroxy octanoyl ACP => H2O + 6 methyl trans oct 2 enoyl ACP  (cytosol_0)
   Genes: unknown gene

498. 6 methyl trans oct 2 enoyl ACP NAD oxidoreductase A specific
   NADH + H + 6 methyl trans oct 2 enoyl ACP => NAD + 6 methyl octanoyl ACP  (cytosol_0)
   Genes: unknown gene

499. 3 Oxooctodecanoyl ACP malonyl acyl carrier protein C acyltransferase decarboxylating
   hexadecanoyl acp + Malonyl acyl carrierprotein => CO2 + ACP + 3 Oxooctodecanoyl ACP  (cytosol_0)
   Genes: (fig|1156417.3.peg.478) and (fig|1156417.3.peg.483)

500. 3 Hydroxyoctodecanoyl ACP NADP oxidoreductase
   NADPH + H + 3 Oxooctodecanoyl ACP <=> NADP + 3 Hydroxyoctodecanoyl ACP  (cytosol_0)
   Genes: (fig|1156417.3.peg.481) or (fig|1156417.3.peg.80)

501. Tetradecanoyl acyl carrier protein malonyl acyl carrier protein C acyltransferase decarboxylating
   Myristoyl ACP + Malonyl acyl carrierprotein => CO2 + 3 oxohexadecanoyl acp + ACP  (cytosol_0)
   Genes: (fig|1156417.3.peg.478) and (fig|1156417.3.peg.483)

502. 3R 3 Hydroxypalmitoyl acyl carrier protein NADP oxidoreductase
   NADP + R 3 hydroxypalmitoyl acyl carrierprotein <=> NADPH + 3 oxohexadecanoyl acp  (cytosol_0)
   Genes: (fig|1156417.3.peg.481) or (fig|1156417.3.peg.80)

503. 8 methyl nonanoyl ACP malonyl acyl carrier protein C acyltransferase decarboxylating
   Malonyl acyl carrierprotein + 8 methyl nonanoyl ACP => CO2 + ACP + 10 methyl 3 oxo undecanoyl ACP  (cytosol_0)
   Genes: (fig|1156417.3.peg.478) and (fig|1156417.3.peg.483)

504. 10 methyl 3 oxo undecanoyl ACP NADP oxidoreductase
   NADPH + H + 10 methyl 3 oxo undecanoyl ACP <=> NADP + 10 methyl 3 hydroxy undecanoyl ACP  (cytosol_0)
   Genes: (fig|1156417.3.peg.481) or (fig|1156417.3.peg.80)

505. Octanoyl acyl carrier protein malonyl acyl carrier protein C acyltransferase decarboxylating
   Octanoyl ACP + Malonyl acyl carrierprotein => CO2 + 3 oxodecanoyl acp + ACP  (cytosol_0)
   Genes: (fig|1156417.3.peg.478) and (fig|1156417.3.peg.483)

506. 3R 3 Hydroxydecanoyl acyl carrier protein NADP oxidoreductase
   NADP + R 3 Hydroxydecanoyl acyl carrier protein <=> NADPH + H + 3 oxodecanoyl acp  (cytosol_0)
   Genes: (fig|1156417.3.peg.481) or (fig|1156417.3.peg.80)

507. 10 methyl undecanoyl ACP malonyl acyl carrier protein C acyltransferase decarboxylating
   Malonyl acyl carrierprotein + 10 methyl undecanoyl ACP => CO2 + ACP + 12 methyl 3 oxo tridecanoyl ACP  (cytosol_0)
   Genes: (fig|1156417.3.peg.478) and (fig|1156417.3.peg.483)

508. 12 methyl 3 oxo tridecanoyl ACP NADP oxidoreductase
   NADPH + H + 12 methyl 3 oxo tridecanoyl ACP <=> NADP + 12 methyl 3 hydroxy tridecanoyl ACP  (cytosol_0)
   Genes: (fig|1156417.3.peg.481) or (fig|1156417.3.peg.80)

509. 5 methyl 3 oxo hexanoyl ACP NADP oxidoreductase
   NADPH + H + 5 methyl 3 oxo hexanoyl ACP <=> NADP + 5 methyl 3 hydroxy hexanoyl ACP  (cytosol_0)
   Genes: (fig|1156417.3.peg.481) or (fig|1156417.3.peg.80)

510. 5 methyl 3 hydroxy hexanoyl ACP hydro lyase
   5 methyl 3 hydroxy hexanoyl ACP => H2O + 5 methyl trans hex 2 enoyl ACP  (cytosol_0)
   Genes: unknown gene

511. 5 methyl trans hex 2 enoyl ACP NADP oxidoreductase A specific
   NADPH + H + 5 methyl trans hex 2 enoyl ACP => NADP + 5 methyl hexanoyl ACP  (cytosol_0)
   Genes: unknown gene

512. CTP ethanolamine phosphate cytidylyltransferase
   CTP + Phosphoethanolamine <=> PPi + CDPethanolamine  (cytosol_0)
   Genes: RefSeq.1156417.3.AZTB01000036.CDS.18464.19051.rev or (fig|1156417.3.peg.1516)

513. R07384
   CMP + 2 H + Plasmenylethanolamine <=> CDPethanolamine + 1 Alkenyl 2 acylglycerol  (cytosol_0)
   Genes: RefSeq.1156417.3.AZTB01000021.CDS.20937.21896.fwd or (fig|1156417.3.peg.1092)

514. CDPethanolamine 1 alkyl 2 acylglycerol ethanolaminephosphotransferase
   CDPethanolamine + 1 Alkyl 2 acylglycerol <=> CMP + 2 H + 1 Alkyl 2 acylglycerophosphoethanolamine  (cytosol_0)
   Genes: RefSeq.1156417.3.AZTB01000021.CDS.20937.21896.fwd or (fig|1156417.3.peg.1092)

515. CDP diacylglycerol synthetase n C12 0
   CTP + 1 2 didodecanoyl sn glycerol 3 phosphate <=> PPi + H + CDP 1 2 didodecanoylglycerol  (cytosol_0)
   Genes: RefSeq.1156417.3.AZTB01000013.CDS.18891.19658.fwd or (fig|1156417.3.peg.795)

516. Phosphatidylserine syntase n C12 0
   L Serine + CDP 1 2 didodecanoylglycerol => CMP + 2 H + phosphatidylserine didodecanoyl  (cytosol_0)
   Genes: (fig|1156417.3.peg.1344) or RefSeq.1156417.3.AZTB01000030.CDS.3144.3659.fwd

517. Phosphatidylserine decarboxylase n C12 0
   2 H + phosphatidylserine didodecanoyl <=> CO2 + phosphatidylethanolamine didodecanoyl  (cytosol_0)
   Genes: (fig|1156417.3.peg.1343) or RefSeq.1156417.3.AZTB01000030.CDS.2510.3154.fwd

518. CDP diacylglycerol synthetase n C16 1
   CTP + 1 2 dihexadec 9 enoyl sn glycerol 3 phosphate <=> PPi + H + CDP 1 2 dihexadec 9 enoylglycerol  (cytosol_0)
   Genes: RefSeq.1156417.3.AZTB01000013.CDS.18891.19658.fwd or (fig|1156417.3.peg.795)

519. Phosphatidylserine syntase n C16 1
   L Serine + CDP 1 2 dihexadec 9 enoylglycerol => CMP + 2 H + phosphatidylserine dihexadec 9 enoyl  (cytosol_0)
   Genes: (fig|1156417.3.peg.1344) or RefSeq.1156417.3.AZTB01000030.CDS.3144.3659.fwd

520. Phosphatidylserine decarboxylase n C16 1
   2 H + phosphatidylserine dihexadec 9 enoyl <=> CO2 + phosphatidylethanolamine dihexadec 9enoyl  (cytosol_0)
   Genes: (fig|1156417.3.peg.1343) or RefSeq.1156417.3.AZTB01000030.CDS.2510.3154.fwd

521. anteisopentadecanoyl phosphatidate cytidylyltransferase
   CTP + 1 2 dianteisopentadecanoyl sn glycerol 3 phosphate <=> PPi + H + CDP 1 2 dianteisopentadecanoylglycerol  (cytosol_0)
   Genes: RefSeq.1156417.3.AZTB01000013.CDS.18891.19658.fwd or (fig|1156417.3.peg.795)

522. anteisopentadecanoyl CDPdiacylglycerol serine O phosphatidyltransferase
   L Serine + CDP 1 2 dianteisopentadecanoylglycerol => CMP + 2 H + Dianteisopentadecanoylphosphatidylserine  (cytosol_0)
   Genes: (fig|1156417.3.peg.1344) or RefSeq.1156417.3.AZTB01000030.CDS.3144.3659.fwd

523. anteisopentadecanoyl phosphatidylserine decarboxylase
   2 H + Dianteisopentadecanoylphosphatidylserine <=> CO2 + Dianteisopentadecanoylphosphatidylethanolamine  (cytosol_0)
   Genes: (fig|1156417.3.peg.1343) or RefSeq.1156417.3.AZTB01000030.CDS.2510.3154.fwd

524. CTP N methylethanolamine phosphate cytidylyltransferase
   CTP + N Methylethanolamine phosphate <=> PPi + CDP N methylethanolamine  (cytosol_0)
   Genes: RefSeq.1156417.3.AZTB01000039.CDS.2726.3424.rev or (fig|1156417.3.peg.1583)

525. UTP ammonia ligase ADP forming
   ATP + NH3 + UTP <=> ADP + Phosphate + CTP + 2 H  (cytosol_0)
   Genes: fig|1156417.3.peg.630

526. CTP 3 deoxy D manno octulosonate cytidylyltransferase
   CTP + KDO => PPi + H + CMP KDO  (cytosol_0)
   Genes: RefSeq.1156417.3.AZTB01000013.CDS.18891.19658.fwd or (fig|1156417.3.peg.795)

527. CTP 2 C Methyl D erythritol 4 phosphate cytidylyltransferase
   CTP + 2 C methyl D erythritol4 phosphate <=> PPi + 4 cytidine5 diphospho 2 C methyl D erythritol  (cytosol_0)
   Genes: RefSeq.1156417.3.AZTB01000039.CDS.2726.3424.rev or (fig|1156417.3.peg.1583)

528. ATP 4 Cytidine 5 diphospho 2 C methyl D erythritol 2 phosphotransferase
   ATP + 4 cytidine5 diphospho 2 C methyl D erythritol <=> ADP + H + 2 phospho 4 cytidine5 diphospho 2 C methyl D erythritol  (cytosol_0)
   Genes: fig|1156417.3.peg.1776

529. 2 Phospho 4 cytidine 5 diphospho 2 C methyl D erythritol CMP lyase cyclizing
   2 phospho 4 cytidine5 diphospho 2 C methyl D erythritol <=> CMP + 2 C methyl D erythritol2 4 cyclodiphosphate  (cytosol_0)
   Genes: RefSeq.1156417.3.AZTB01000039.CDS.2237.2710.rev or (fig|1156417.3.peg.1582)

530. 2C methyl D erythritol 2 4 cyclodiphosphate dehydratase
   NADH + H + 2 C methyl D erythritol2 4 cyclodiphosphate => H2O + NAD + 1 Hydroxy 2 methyl 2 butenyl 4 diphosphate  (cytosol_0)
   Genes: fig|1156417.3.peg.798

531. dimethyallyl diphosphate NADP oxidoreductase
   NADPH + H + 1 Hydroxy 2 methyl 2 butenyl 4 diphosphate => H2O + NADP + DMAPP  (cytosol_0)
   Genes: RefSeq.1156417.3.AZTB01000068.CDS.5534.6379.rev or (fig|1156417.3.peg.2094)

532. Isopentenyl diphosphate delta3 delta2 isomerase
   Isopentenyldiphosphate <=> DMAPP  (cytosol_0)
   Genes: fig|1156417.3.peg.1979

533. 2 Isopentenyl diphosphate AMP delta2 isopentenyltransferase
   AMP + DMAPP <=> PPi + Isopentenyl AMP  (cytosol_0)
   Genes: RefSeq_._1156417_._3_._AZTB01000005_._CDS_._35522_._36028_._rev

534. dimethylallyl diphosphate leachianone G 2 dimethylallyltransferase
   DMAPP + Leachianone G <=> PPi + H + Sophoraflavanone G  (cytosol_0)
   Genes: fig|1156417.3.peg.1409

535. GPPSYN RXN
   Isopentenyldiphosphate + DMAPP => PPi + H + Geranyldiphosphate  (cytosol_0)
   Genes: unknown genes and (fig|1156417.3.peg.41)

536. Geranyl diphosphate isopentenyl diphosphate geranyltrans transferase
   Isopentenyldiphosphate + Geranyldiphosphate => PPi + H + Farnesyldiphosphate  (cytosol_0)
   Genes: unknown genes and (fig|1156417.3.peg.41)) or (fig|1156417.3.peg.41)

537. trans trans Farnesyl diphosphate isopentenyl diphosphate farnesyltranstransferase
   Isopentenyldiphosphate + Farnesyldiphosphate => PPi + H + Geranylgeranyl diphosphate  (cytosol_0)
   Genes: fig|1156417.3.peg.405

538. geranylgeranyl diphosphate isopentenyl diphosphate transtransferase
   Isopentenyldiphosphate + Geranylgeranyl diphosphate => PPi + H + pendp  (cytosol_0)
   Genes: fig|1156417.3.peg.405

539. R05613
   Isopentenyldiphosphate + pendp => PPi + H + all trans Hexaprenyl diphosphate  (cytosol_0)
   Genes: fig|1156417.3.peg.405

540. R05612
   Isopentenyldiphosphate + all trans Hexaprenyl diphosphate => PPi + H + all trans Heptaprenyl diphosphate  (cytosol_0)
   Genes: unknown gene and (fig|1156417.3.peg.405)

541. R05611
   Isopentenyldiphosphate + all trans Heptaprenyl diphosphate => PPi + H + Farnesylfarnesylgeraniol  (cytosol_0)
   Genes: unknown gene

542. all trans octaprenyl diphosphate 4 hydroxybenzoate 3 octaprenyltransferase
   4 Hydroxybenzoate + Farnesylfarnesylgeraniol => PPi + H + 3 Octaprenyl 4 hydroxybenzoate  (cytosol_0)
   Genes: unknown gene

543. 3 octaprenyl 4 hydroxybenzoate carboxy lyase
   H + 3 Octaprenyl 4 hydroxybenzoate => CO2 + 2 Octaprenylphenol  (cytosol_0)
   Genes: unknown gene

544. R04987
   NADPH + O2 + H + 2 Octaprenylphenol => H2O + NADP + 2 Octaprenyl 6 hydroxyphenol  (cytosol_0)
   Genes: RefSeq_._1156417_._3_._AZTB01000001_._CDS_._131213_._132889_._rev

545. 1 4 dihydroxy 2 naphthoate octaprenyltransferase
   1 4 Dihydroxy 2 naphthoate + Farnesylfarnesylgeraniol => CO2 + PPi + 2 Demethylmenaquinol 8  (cytosol_0)
   Genes: unknown gene

546. quinone reductase
   NADH + H + 2 Demethylmenaquinone 8 <=> NAD + 2 Demethylmenaquinol 8  (cytosol_0)
   Genes: RefSeq_._1156417_._3_._AZTB01000082_._CDS_._4429_._4917_._rev or RefSeq_._1156417_._3_._AZTB01000066_._CDS_._7559_._9457_._fwd or RefSeq_._1156417_._3_._AZTB01000009_._CDS_._45542_._45787_._fwd or RefSeq_._1156417_._3_._AZTB01000082_._CDS_._2047_._3840_._rev

547. Farnesyl diphosphate Isopentenyl diphosphate farnesyl cistransferase
   Isopentenyldiphosphate + Farnesyldiphosphate => PPi + H + trans trans cis Geranylgeranyl diphosphate  (cytosol_0)
   Genes: (fig|1156417.3.peg.794) or (fig|1156417.3.peg.1226)

548. 2E 6E farnesyl diphosphate lyase 3E 6E alpha farnesene forming
   Farnesyldiphosphate <=> PPi + H + alpha Farnesene  (cytosol_0)
   Genes: RefSeq.1156417.3.AZTB01000025.CDS.4581.5732.rev or (fig|1156417.3.peg.1197)

549. Undecaprenyl diphosphate synthase
   8 Isopentenyldiphosphate + Farnesyldiphosphate <=> 8 PPi + 8 H + Bactoprenyl diphosphate  (cytosol_0)
   Genes: (fig|1156417.3.peg.794) or (fig|1156417.3.peg.1226)

550. Peptidoglycan subunit synthesis
   Undecaprenyl diphospho N acetylmuramoyl N acetylglucosamine L ala D glu meso 2 6 diaminopimeloyl D ala D ala + Peptidoglycan polymer n 1 subunits <=> Bactoprenyl diphosphate + Peptidoglycan polymer n subunits  (cytosol_0)
   Genes: fig|1156417.3.peg.373

551. undecaprenyl diphosphate phosphohydrolase
   H2O + Bactoprenyl diphosphate => Phosphate + 2 H + Undecaprenylphosphate  (cytosol_0)
   Genes: fig|1156417.3.peg.1426

552. geranyl diphosphate diphosphate lyase 3R linalool forming
   H2O + Geranyldiphosphate <=> PPi + H + Linalool  (cytosol_0)
   Genes: (fig|1156417.3.peg.394) or RefSeq.1156417.3.AZTB01000005.CDS.25868.26266.rev

553. 2 Isopentenyl diphosphate ATP delta2 isopentenyltransferase
   ATP + DMAPP <=> PPi + H + Isopentenyl ATP  (cytosol_0)
   Genes: (fig|1156417.3.peg.1682) or RefSeq.1156417.3.AZTB01000043.CDS.17019.17810.fwd

554. 2 Isopentenyl diphosphate ADP delta2 isopentenyltransferase
   ADP + DMAPP <=> PPi + H + Isopentenyl ADP  (cytosol_0)
   Genes: (fig|1156417.3.peg.1682) or RefSeq.1156417.3.AZTB01000043.CDS.17019.17810.fwd

555. R08210
   NADH + H + 1 Hydroxy 2 methyl 2 butenyl 4 diphosphate => H2O + NAD + DMAPP  (cytosol_0)
   Genes: RefSeq.1156417.3.AZTB01000068.CDS.5534.6379.rev or (fig|1156417.3.peg.2094)

556. isopentenyl diphosphate NAD oxidoreductase
   NADH + H + 1 Hydroxy 2 methyl 2 butenyl 4 diphosphate => H2O + NAD + Isopentenyldiphosphate  (cytosol_0)
   Genes: RefSeq.1156417.3.AZTB01000068.CDS.5534.6379.rev or (fig|1156417.3.peg.2094)

557. isopentenyl diphosphate NADP oxidoreductase
   NADPH + H + 1 Hydroxy 2 methyl 2 butenyl 4 diphosphate => H2O + NADP + Isopentenyldiphosphate  (cytosol_0)
   Genes: RefSeq.1156417.3.AZTB01000068.CDS.5534.6379.rev or (fig|1156417.3.peg.2094)

558. CTP choline phosphate cytidylyltransferase
   CTP + Phosphocholine <=> PPi + CDPcholine  (cytosol_0)
   Genes: RefSeq_._1156417_._3_._AZTB01000012_._CDS_._26151_._27578_._rev

559. CDP diacylglycerol synthetase n C18 1
   CTP + 1 2 dioctadec 11 enoyl sn glycerol 3 phosphate <=> PPi + H + CDP 1 2 dioctadec 11 enoylglycerol  (cytosol_0)
   Genes: RefSeq.1156417.3.AZTB01000013.CDS.18891.19658.fwd or (fig|1156417.3.peg.795)

560. Phosphatidylserine syntase n C18 1
   L Serine + CDP 1 2 dioctadec 11 enoylglycerol => CMP + 2 H + phosphatidylserine dioctadec 11 enoyl  (cytosol_0)
   Genes: (fig|1156417.3.peg.1344) or RefSeq.1156417.3.AZTB01000030.CDS.3144.3659.fwd

561. Phosphatidylserine decarboxylase n C18 1
   2 H + phosphatidylserine dioctadec 11 enoyl <=> CO2 + phosphatidylethanolamine dioctadec 11 enoyl  (cytosol_0)
   Genes: (fig|1156417.3.peg.1343) or RefSeq.1156417.3.AZTB01000030.CDS.2510.3154.fwd

562. CDP diacylglycerol synthetase n C16 0
   CTP + 1 2 dihexadecanoyl sn glycerol 3 phosphate <=> PPi + H + CDP 1 2 dihexadecanoylglycerol  (cytosol_0)
   Genes: RefSeq.1156417.3.AZTB01000013.CDS.18891.19658.fwd or (fig|1156417.3.peg.795)

563. Phosphatidylserine syntase n C16 0
   L Serine + CDP 1 2 dihexadecanoylglycerol => CMP + 2 H + phosphatidylserine dihexadecanoyl  (cytosol_0)
   Genes: (fig|1156417.3.peg.1344) or RefSeq.1156417.3.AZTB01000030.CDS.3144.3659.fwd

564. Phosphatidylserine decarboxylase n C16 0
   2 H + phosphatidylserine dihexadecanoyl <=> CO2 + phosphatidylethanolamine dihexadecanoyl  (cytosol_0)
   Genes: (fig|1156417.3.peg.1343) or RefSeq.1156417.3.AZTB01000030.CDS.2510.3154.fwd

565. isopentadecanoyl phosphatidate cytidylyltransferase
   CTP + 1 2 diisopentadecanoyl sn glycerol 3 phosphate <=> PPi + H + CDP 1 2 diisopentadecanoylglycerol  (cytosol_0)
   Genes: RefSeq.1156417.3.AZTB01000013.CDS.18891.19658.fwd or (fig|1156417.3.peg.795)

566. isopentadecanoyl CDPdiacylglycerol serine O phosphatidyltransferase
   L Serine + CDP 1 2 diisopentadecanoylglycerol => CMP + 2 H + Diisopentadecanoylphosphatidylserine  (cytosol_0)
   Genes: (fig|1156417.3.peg.1344) or RefSeq.1156417.3.AZTB01000030.CDS.3144.3659.fwd

567. isopentadecanoyl phosphatidylserine decarboxylase
   2 H + Diisopentadecanoylphosphatidylserine <=> CO2 + Diisopentadecanoylphosphatidylethanolamine  (cytosol_0)
   Genes: (fig|1156417.3.peg.1343) or RefSeq.1156417.3.AZTB01000030.CDS.2510.3154.fwd

568. CDP diacylglycerol synthetase n C14 0
   CTP + 1 2 ditetradecanoyl sn glycerol 3 phosphate <=> PPi + H + CDP 1 2 ditetradecanoylglycerol  (cytosol_0)
   Genes: RefSeq.1156417.3.AZTB01000013.CDS.18891.19658.fwd or (fig|1156417.3.peg.795)

569. Phosphatidylserine syntase n C14 0
   L Serine + CDP 1 2 ditetradecanoylglycerol => CMP + 2 H + phosphatidylserine ditetradecanoyl  (cytosol_0)
   Genes: (fig|1156417.3.peg.1344) or RefSeq.1156417.3.AZTB01000030.CDS.3144.3659.fwd

570. Phosphatidylserine decarboxylase n C14 0
   2 H + phosphatidylserine ditetradecanoyl <=> CO2 + phosphatidylethanolamine ditetradecanoyl  (cytosol_0)
   Genes: (fig|1156417.3.peg.1343) or RefSeq.1156417.3.AZTB01000030.CDS.2510.3154.fwd

571. L Glutamine amidohydrolase
   H2O + L Glutamine => NH3 + L Glutamate  (cytosol_0)
   Genes: (fig|1156417.3.peg.1350) or RefSeq.1156417.3.AZTB01000030.CDS.8634.9551.fwd

572. 5 Phosphoribosylformylglycinamide L glutamine amido ligase ADP forming
   H2O + ATP + L Glutamine + N Formyl GAR => ADP + Phosphate + L Glutamate + H + 5 Phosphoribosylformylglycinamidine  (cytosol_0)
   Genes: (fig|1156417.3.peg.1667) and (fig|1156417.3.peg.1669) and (fig|1156417.3.peg.1668)

573. 2 Formamido N1 5 phosphoribosylacetamidine cyclo ligase ADP forming
   ATP + 5 Phosphoribosylformylglycinamidine <=> ADP + Phosphate + H + AIR  (cytosol_0)
   Genes: (fig|1156417.3.peg.1671) or (fig|1156417.3.peg.1671)

574. 4 amino 5 hydroxymethyl 2 methylpyrimidine synthetase
   H2O + AIR <=> 0.5 O2 + Phosphate + H + Glycolaldehyde + Toxopyrimidine  (cytosol_0)
   Genes: fig|1156417.3.peg.1658

575. 2 amino 4 hydroxy 6 D erythro 1 2 3 trihydroxypropyl 7 8 dihydropteridine glycolaldehyde lyase
   Dihydroneopterin <=> Glycolaldehyde + 6 hydroxymethyl dihydropterin  (cytosol_0)
   Genes: fig|1156417.3.peg.1683

576. hydroxypyruvate carboxy lyase glycolaldehyde forming
   H + Hydroxypyruvate <=> CO2 + Glycolaldehyde  (cytosol_0)
   Genes: RefSeq.1156417.3.AZTB01000010.CDS.39928.40284.rev or (fig|1156417.3.peg.682)

577. ATP 2 amino 4 hydroxy 6 hydroxymethyl 7 8 dihydropteridine 6 pyrophosphotransferase
   ATP + 6 hydroxymethyl dihydropterin <=> AMP + H + 2 Amino 4 hydroxy 6 hydroxymethyl 7 8 dihydropteridinediphosphate  (cytosol_0)
   Genes: (fig|1156417.3.peg.1684) or RefSeq.1156417.3.AZTB01000043.CDS.18179.18661.fwd

578. 2 amino 4 hydroxy 6 hydroxymethyl 7 8 dihydropteridine diphosphate 4 aminobenzoate 2 amino 4 hydroxydihydropteridine 6 methenyltransferase
   ABEE + 2 Amino 4 hydroxy 6 hydroxymethyl 7 8 dihydropteridinediphosphate => PPi + H + Dihydropteroate  (cytosol_0)
   Genes: ((fig|1156417.3.peg.1682) or RefSeq.1156417.3.AZTB01000043.CDS.17019.17810.fwd) or RefSeq.1156417.3.AZTB01000025.CDS.2211.3497.rev

579. 2 amino 4 hydroxy 6 hydroxymethyl 7 8 dihydropteridine 4 aminobenzoate 2 amino 4 hydroxydihydropteridine 6 methenyltransferase
   ABEE + 6 hydroxymethyl dihydropterin <=> H2O + Dihydropteroate  (cytosol_0)
   Genes: ((fig|1156417.3.peg.1682) or RefSeq.1156417.3.AZTB01000043.CDS.17019.17810.fwd) or RefSeq.1156417.3.AZTB01000025.CDS.2211.3497.rev

580. L aspartate L glutamine amido ligase AMP forming
   H2O + ATP + L Aspartate + L Glutamine => PPi + AMP + L Glutamate + 2 H + L Asparagine  (cytosol_0)
   Genes: unknown gene

581. carbamoyl phosphate L aspartate carbamoyltransferase
   L Aspartate + Carbamoylphosphate => Phosphate + H + N Carbamoyl L aspartate  (cytosol_0)
   Genes: ((fig|1156417.3.peg.2012) or RefSeq.1156417.3.AZTB01000062.CDS.5030.5470.rev) or (fig|1156417.3.peg.2011)

582. S dihydroorotate amidohydrolase
   H2O + S Dihydroorotate <=> H + N Carbamoyl L aspartate  (cytosol_0)
   Genes: (RefSeq.1156417.3.AZTB01000062.CDS.3698.4855.rev or (fig|1156417.3.peg.2010)) or (RefSeq.1156417.3.AZTB01000035.CDS.20.1285.rev or (fig|1156417.3.peg.1476))

583. L aspartate 1 carboxy lyase beta alanine forming
   L Aspartate + H => CO2 + beta Alanine  (cytosol_0)
   Genes: (fig|1156417.3.peg.2270) or RefSeq.1156417.3.AZTB01000090.CDS__SBML_DOT6SBML_DOT__1511.fwd

584. beta Alanyl Npai methyl L histidine hydrolase
   H2O + Anserine <=> beta Alanine + 1 Methylhistidine  (cytosol_0)
   Genes: RefSeq_._1156417_._3_._AZTB01000001_._CDS_._49654_._50730_._rev

585. 3 aminopropanal NAD oxidoreductase
   NADH + 2 H + beta Alanine <=> H2O + NAD + 3 Aminopropanal  (cytosol_0)
   Genes: (fig|1156417.3.peg.1152) or RefSeq.1156417.3.AZTB01000023.CDS.16065.17435.rev

586. Pantoate beta alanine ligase AMP forming
   ATP + beta Alanine + Pantoate => PPi + AMP + 2 H + PAN  (cytosol_0)
   Genes: (fig|1156417.3.peg.2379) or RefSeq.1156417.3.AZTB01000121.CDS.894.1742.fwd

587. ATP pantothenate 4 phosphotransferase
   ATP + PAN <=> ADP + H + 4 phosphopantothenate  (cytosol_0)
   Genes: (fig|1156417.3.peg.1008) or RefSeq.1156417.3.AZTB01000019.CDS.3605.4372.rev or RefSeq.1156417.3.AZTB01000019.CDS.3605.4372.rev

588. L aspartate oxygen oxidoreductase
   O2 + L Aspartate => H2O2 + H + Iminoaspartate  (cytosol_0)
   Genes: (fig|1156417.3.peg.908) or RefSeq.1156417.3.AZTB01000016.CDS.12535.14034.fwd

589. Taurodeoxycholate amidohydrolase
   H2O + Taurodeoxycholate <=> Taurine + Deoxycholate  (cytosol_0)
   Genes: (fig|1156417.3.peg.614) or (fig|1156417.3.peg.626) or (fig|1156417.3.peg.500) or (fig|1156417.3.peg.2272) or RefSeq.1156417.3.AZTB01000008.CDS.48089.48805.fwd or (fig|1156417.3.peg.1276)

590. chenodeoxycholoyltaurine amidohydrolase
   H2O + Taurochenodeoxycholate <=> Taurine + Chenodiol  (cytosol_0)
   Genes: (fig|1156417.3.peg.614) or (fig|1156417.3.peg.626) or (fig|1156417.3.peg.500) or (fig|1156417.3.peg.2272) or RefSeq.1156417.3.AZTB01000008.CDS.48089.48805.fwd or (fig|1156417.3.peg.1276)

591. 3 Sulfo L alanine carboxy lyase taurine forming
   H + L Cysteate <=> CO2 + Taurine  (cytosol_0)
   Genes: (fig|1156417.3.peg.2270) or RefSeq.1156417.3.AZTB01000090.CDS__SBML_DOT6SBML_DOT__1511.fwd

592. Taurocholate amidohydrolase
   H2O + Taurocholate <=> Taurine + Cholate  (cytosol_0)
   Genes: (fig|1156417.3.peg.614) or (fig|1156417.3.peg.626) or (fig|1156417.3.peg.500) or (fig|1156417.3.peg.2272) or RefSeq.1156417.3.AZTB01000008.CDS.48089.48805.fwd or (fig|1156417.3.peg.1276)

593. D erythrose 4 phosphate NAD oxidoreductase
   H2O + NAD + D Erythrose4 phosphate => NADH + 2 H + 4 Phosphoerythronate  (cytosol_0)
   Genes: fig|1156417.3.peg.1381

594. D glucose 6 phosphate aldose ketose isomerase
   D glucose 6 phosphate <=> D fructose 6 phosphate  (cytosol_0)
   Genes: RefSeq.1156417.3.AZTB01000016.CDS.15260.16606.fwd or (fig|1156417.3.peg.910)

595. beta D fructose 2 6 bisphosphate 2 phosphohydrolase
   H2O + D Fructose 2 6 bisphosphate <=> Phosphate + 2 H + D fructose 6 phosphate  (cytosol_0)
   Genes: fig|1156417.3.peg.1123

596. ATP beta D glucose 6 phosphotransferase
   ATP + beta D Glucose <=> ADP + H + beta D Glucose 6 phosphate  (cytosol_0)
   Genes: RefSeq_._1156417_._3_._AZTB01000017_._CDS_._9927_._10877_._fwd

597. beta D Glucose 1 phosphate 1 6 phosphomutase
   beta D Glucose 1 phosphate <=> beta D Glucose 6 phosphate  (cytosol_0)
   Genes: ((fig|1156417.3.peg.1988) or RefSeq.1156417.3.AZTB01000060.CDS.10960.11607.rev) or ((fig|1156417.3.peg.1988) or RefSeq.1156417.3.AZTB01000060.CDS.10960.11607.rev)

598. alpha D Glucose 1 phosphate 1 6 phosphomutase
   Glucose 1 phosphate <=> D glucose 6 phosphate  (cytosol_0)
   Genes: ((fig|1156417.3.peg.663) or RefSeq.1156417.3.AZTB01000010.CDS.12832.14559.rev) or ((fig|1156417.3.peg.1988) or RefSeq.1156417.3.AZTB01000060.CDS.10960.11607.rev)

599. ATP D glucose 6 phosphotransferase
   ATP + D Glucose <=> ADP + H + D glucose 6 phosphate  (cytosol_0)
   Genes: RefSeq_._1156417_._3_._AZTB01000017_._CDS_._9927_._10877_._fwd

600. L serine hydro lyase adding indole L tryptophan forming
   L Serine + indol => H2O + L Tryptophan  (cytosol_0)
   Genes: fig|1156417.3.peg.1813

601. L tryptophan indole lyase deaminating pyruvate forming
   H2O + L Tryptophan => NH3 + Pyruvate + indol  (cytosol_0)
   Genes: (fig|1156417.3.peg.947) or RefSeq.1156417.3.AZTB01000017.CDS.16207.17586.fwd

602. 1R 6R 6 hydroxy 2 succinylcyclohexa 2 4 diene 1 carboxylate hydrolyase 2 succinylbenzoate forming
   SHCHC => H2O + Succinylbenzoate  (cytosol_0)
   Genes: unknown gene

603. O Succinylbenzoate CoA ligase AMP forming
   ATP + CoA + Succinylbenzoate => PPi + AMP + H + Succinylbenzoyl CoA  (cytosol_0)
   Genes: unknown gene

604. O Succinylbenzoyl CoA 1 4 dihydroxy 2 naphthoate lyase
   Succinylbenzoyl CoA => CoA + 1 4 Dihydroxy 2 naphthoate  (cytosol_0)
   Genes: unknown gene

605. 2 dehydropantoate formaldehyde lyase 3 methyl 2 oxobutanoate forming
   2 Dehydropantoate <=> Formaldehyde + 3 Methyl 2 oxobutanoate  (cytosol_0)
   Genes: RefSeq.1156417.3.AZTB01000043.CDS.9118.10653.fwd or (fig|1156417.3.peg.1673)

606. formaldehyde NAD oxidoreductase mycothiol formylating
   NAD + Formaldehyde + Mycothiol <=> NADH + H + S Formylmycothiol  (cytosol_0)
   Genes: (fig|1156417.3.peg.2248) or RefSeq.1156417.3.AZTB01000086.CDS.2378.3370.fwd

607. dichloromethane chloride lyase adding H2O chloride hydrolysing formaldehyde forming
   H2O + Dichloromethane <=> Formaldehyde + 2 H + 2 Cl  (cytosol_0)
   Genes: (fig|1156417.3.peg.1966) or RefSeq.1156417.3.AZTB01000059.CDS.6234.6785.fwd

608. 4 amino 4 deoxychorismate pyruvate lyase
   ADC => Pyruvate + H + ABEE  (cytosol_0)
   Genes: fig|1156417.3.peg.1679

609. L phenylalanine ammonia lyase trans cinnamate forming
   L Phenylalanine <=> NH3 + E Cinnamate  (cytosol_0)
   Genes: RefSeq.1156417.3.AZTB01000014.CDS.5030.6556.rev or (fig|1156417.3.peg.821)

610. propanoyl CoA formate C propanoyltransferase
   CoA + 2 Oxobutyrate <=> Formate + Propionyl CoA  (cytosol_0)
   Genes: fig|1156417.3.peg.971

611. formamidopyrimidine nucleoside triphosphate amidohydrolase
   H2O + Formamidopyrimidine nucleoside triphosphate <=> Formate + H + 2 5 Diaminopyrimidine nucleoside triphosphate  (cytosol_0)
   Genes: fig|1156417.3.peg.1681

612. R04488
   H2O + 4 Carboxy 2 hydroxymuconate semialdehyde <=> Formate + H + 4 Methylene 2 oxoglutarate  (cytosol_0)
   Genes: fig|1156417.3.peg.1806

613. S lactate acetaldehyde lyase formate forming
   L Lactate <=> Formate + Acetaldehyde  (cytosol_0)
   Genes: (fig|1156417.3.peg.1193) or RefSeq.1156417.3.AZTB01000025.CDS.793.1464.rev

614. Acetaldehyde NAD oxidoreductase
   H2O + NAD + Acetaldehyde => NADH + Acetate + 2 H  (cytosol_0)
   Genes: (fig|1156417.3.peg.1152) or RefSeq.1156417.3.AZTB01000023.CDS.16065.17435.rev

615. ethanol NAD oxidoreductase
   NAD + Ethanol <=> NADH + H + Acetaldehyde  (cytosol_0)
   Genes: ((fig|1156417.3.peg.1184) or RefSeq.1156417.3.AZTB01000035.CDS.8556.9710.rev or (fig|1156417.3.peg.1484)) or ((fig|1156417.3.peg.1184) or RefSeq.1156417.3.AZTB01000035.CDS.8556.9710.rev or (fig|1156417.3.peg.1484))

616. 2 5 Diaminopyrimidine nucleoside triphosphate mutase
   2 5 Diaminopyrimidine nucleoside triphosphate <=> 2 5 Diamino 6 5 triphosphoryl 3 4 trihydroxy 2 oxopentyl amino 4 oxopyrimidine  (cytosol_0)
   Genes: fig|1156417.3.peg.1681

617. 2 Amino 4 hydroxy 6 erythro 1 2 3 trihydroxypropyl dihydropteridine triphosphate hydrolase
   2 5 Diamino 6 5 triphosphoryl 3 4 trihydroxy 2 oxopentyl amino 4 oxopyrimidine => H2O + 7 8 Dihydroneopterin 3 triphosphate  (cytosol_0)
   Genes: fig|1156417.3.peg.1681

618. acetyl CoA propanoyl CoA 2 C acetyltransferase
   Acetyl CoA + Propionyl CoA <=> CoA + 2 Methylacetoacetyl CoA  (cytosol_0)
   Genes: fig|1156417.3.peg.926

619. Acetyl CoA carbon dioxide ligase ADP forming
   Acetyl CoA + Carboxybiotin carboxyl carrier protein => Malonyl CoA + Holo carboxylase  (cytosol_0)
   Genes: ((fig|1156417.3.peg.1016) or (fig|1156417.3.peg.922)) and ((fig|1156417.3.peg.1016) or (fig|1156417.3.peg.923))

620. 3 oxopropanoate NADP oxidoreductase CoA malonylating
   NADP + CoA + 3 Oxopropanoate <=> NADPH + H + Malonyl CoA  (cytosol_0)
   Genes: (fig|1156417.3.peg.2248) or RefSeq.1156417.3.AZTB01000086.CDS.2378.3370.fwd

621. Acetyl CoA carbon dioxide ligase ADP forming
   ATP + Acetyl CoA + H2CO3 <=> ADP + Phosphate + H + Malonyl CoA  (cytosol_0)
   Genes: fig|1156417.3.peg.1014

622. biotin carboxyl carrier protein carbon dioxide ligase ADP forming
   ATP + H2CO3 + Holo carboxylase <=> ADP + Phosphate + H + Carboxybiotin carboxyl carrier protein  (cytosol_0)
   Genes: (fig|1156417.3.peg.920) and (fig|1156417.3.peg.921) and (fig|1156417.3.peg.1009) and unknown gene